Organism: Eucalyptus grandis
Source: PlantRegMap
Method: promoter scan with the factor's binding motif, no further support

Genes with the motif in their promoter (1137):
Eucgr.H02408 Eucgr.I01762 Eucgr.F00294 Eucgr.A01788 Eucgr.K02482 Eucgr.B02261 Eucgr.K02058 Eucgr.H02782 Eucgr.H04451 Eucgr.I01617 Eucgr.D01546 Eucgr.B01311 Eucgr.H03417 Eucgr.F02773 Eucgr.J02604 Eucgr.D02036 Eucgr.F02103 Eucgr.L00229 Eucgr.G00044 Eucgr.F02210 Eucgr.D00636 Eucgr.F02464 Eucgr.F02588 Eucgr.I01247 Eucgr.D02597
Eucgr.H04473 Eucgr.B02301 Eucgr.E03592 Eucgr.J00737 Eucgr.B01827 Eucgr.F03086 Eucgr.L02102 Eucgr.H04946 Eucgr.F01208 Eucgr.J00854 Eucgr.G01086 Eucgr.D01354 Eucgr.B03561 Eucgr.H04143 Eucgr.G03076 Eucgr.B00854 Eucgr.I00720 Eucgr.C01073 Eucgr.F01863 Eucgr.A01156 Eucgr.B01246 Eucgr.B03042 Eucgr.H00824 Eucgr.F00829 Eucgr.C03644
Eucgr.E01706 Eucgr.E03671 Eucgr.D02045 Eucgr.H01723 Eucgr.I01602 Eucgr.H01179 Eucgr.E00287 Eucgr.D01980 Eucgr.B00984 Eucgr.E00212 Eucgr.G02543 Eucgr.B01312 Eucgr.D01788 Eucgr.J02687 Eucgr.J03182 Eucgr.G00990 Eucgr.J01752 Eucgr.G03143 Eucgr.I01964 Eucgr.H01268 Eucgr.B01412 Eucgr.D00615 Eucgr.F00186 Eucgr.C00897 Eucgr.C00697
Eucgr.L00974 Eucgr.B00355 Eucgr.I01846 Eucgr.F03355 Eucgr.B00062 Eucgr.C02510 Eucgr.H02119 Eucgr.C00694 Eucgr.G03069 Eucgr.A02450 Eucgr.A02961 Eucgr.K01027 Eucgr.F03576 Eucgr.E00364 Eucgr.D02141 Eucgr.E01916 Eucgr.K01910 Eucgr.C00496 Eucgr.A00069 Eucgr.K02135 Eucgr.H02309 Eucgr.A00373 Eucgr.H00214 Eucgr.A00826 Eucgr.H00538
Eucgr.I01447 Eucgr.F03254 Eucgr.F02691 Eucgr.I00360 Eucgr.L01435 Eucgr.K00936 Eucgr.A00897 Eucgr.H04188 Eucgr.I00086 Eucgr.A01083 Eucgr.E03613 Eucgr.G02785 Eucgr.F01427 Eucgr.E03371 Eucgr.J00036 Eucgr.H04032 Eucgr.K02386 Eucgr.H04800 Eucgr.C03890 Eucgr.A00452 Eucgr.E01241 Eucgr.H04646 Eucgr.B02194 Eucgr.F02410 Eucgr.D01567
Eucgr.A02836 Eucgr.A00983 Eucgr.H04048 Eucgr.A02184 Eucgr.H00212 Eucgr.C01014 Eucgr.F02224 Eucgr.B03506 Eucgr.H00804 Eucgr.G01987 Eucgr.K02840 Eucgr.E04076 Eucgr.J01329 Eucgr.E03194 Eucgr.D01776 Eucgr.E04224 Eucgr.G03135 Eucgr.H03138 Eucgr.I00924 Eucgr.K03207 Eucgr.H02678 Eucgr.E01941 Eucgr.K00798 Eucgr.C02684 Eucgr.F00352
Eucgr.H04099 Eucgr.G01779 Eucgr.F01196 Eucgr.J01170 Eucgr.J02897 Eucgr.G01163 Eucgr.A01523 Eucgr.A00203 Eucgr.K02064 Eucgr.F02186 Eucgr.B00568 Eucgr.A00087 Eucgr.H00122 Eucgr.E01491 Eucgr.B01459 Eucgr.H03269 Eucgr.H03947 Eucgr.A02608 Eucgr.L00621 Eucgr.D00889 Eucgr.H00820 Eucgr.H04457 Eucgr.G02503 Eucgr.L01865 Eucgr.H00374
Eucgr.I01042 Eucgr.L00560 Eucgr.C01371 Eucgr.L00842 Eucgr.G00320 Eucgr.E01144 Eucgr.K02758 Eucgr.D01570 Eucgr.F00118 Eucgr.B03451 Eucgr.F03095 Eucgr.E00147 Eucgr.K02507 Eucgr.F00431 Eucgr.A01128 Eucgr.K02847 Eucgr.C02215 Eucgr.G03370 Eucgr.E00236 Eucgr.A00638 Eucgr.B01592 Eucgr.C02067 Eucgr.C00402 Eucgr.D01544 Eucgr.L02086
Eucgr.K00716 Eucgr.J00888 Eucgr.J02441 Eucgr.B02699 Eucgr.K03345 Eucgr.K01284 Eucgr.H04389 Eucgr.L01587 Eucgr.G01189 Eucgr.H00855 Eucgr.C00851 Eucgr.G00309 Eucgr.B00637 Eucgr.H00869 Eucgr.A01218 Eucgr.K00332 Eucgr.K00223 Eucgr.G02045 Eucgr.B03969 Eucgr.D00981 Eucgr.I02255 Eucgr.L03114 Eucgr.H04629 Eucgr.H01685 Eucgr.K02120
Eucgr.J00244 Eucgr.C04387 Eucgr.E03205 Eucgr.H03526 Eucgr.F03235 Eucgr.C02191 Eucgr.H04559 Eucgr.D01982 Eucgr.I02251 Eucgr.E02824 Eucgr.F04229 Eucgr.H00186 Eucgr.I00692 Eucgr.H02521 Eucgr.F00892 Eucgr.B00501 Eucgr.C00634 Eucgr.A02081 Eucgr.H02348 Eucgr.I01849 Eucgr.H04648 Eucgr.J00771 Eucgr.J03171 Eucgr.B00731 Eucgr.A01847
Eucgr.I01179 Eucgr.A01797 Eucgr.E00456 Eucgr.D01014 Eucgr.D00269 Eucgr.A01047 Eucgr.I02330 Eucgr.F01568 Eucgr.D01073 Eucgr.H03265 Eucgr.C00136 Eucgr.B02127 Eucgr.J02586 Eucgr.C03075 Eucgr.K00985 Eucgr.L00262 Eucgr.H04948 Eucgr.B02730 Eucgr.D02560 Eucgr.C00171 Eucgr.C00552 Eucgr.L00134 Eucgr.E00326 Eucgr.F03852 Eucgr.L03115
Eucgr.C00389 Eucgr.H02581 Eucgr.H02552 Eucgr.H04072 Eucgr.B03386 Eucgr.B02380 Eucgr.J00038 Eucgr.J02578 Eucgr.F02376 Eucgr.C02964 Eucgr.D02446 Eucgr.D01344 Eucgr.B02469 Eucgr.A02172 Eucgr.G02422 Eucgr.E01426 Eucgr.A00706 Eucgr.A01301 Eucgr.C00758 Eucgr.G01857 Eucgr.F00632 Eucgr.F02946 Eucgr.L01821 Eucgr.D01934 Eucgr.I00172
Eucgr.B00832 Eucgr.C01526 Eucgr.E00356 Eucgr.I02128 Eucgr.G03269 Eucgr.J01569 Eucgr.I02654 Eucgr.A02043 Eucgr.G00492 Eucgr.E03919 Eucgr.G00479 Eucgr.H03150 Eucgr.L00775 Eucgr.B03284 Eucgr.B01624 Eucgr.H01023 Eucgr.B00678 Eucgr.E04197 Eucgr.K03186 Eucgr.H03708 Eucgr.F01291 Eucgr.C01065 Eucgr.H01429 Eucgr.C03473 Eucgr.A00852
Eucgr.G02479 Eucgr.F04004 Eucgr.B00775 Eucgr.F00968 Eucgr.A00484 Eucgr.B00350 Eucgr.H00223 Eucgr.C04002 Eucgr.G03320 Eucgr.B01100 Eucgr.D00547 Eucgr.D02323 Eucgr.H00263 Eucgr.C01970 Eucgr.I00698 Eucgr.K03458 Eucgr.F03315 Eucgr.B03965 Eucgr.K02097 Eucgr.D01175 Eucgr.J01355 Eucgr.C00609 Eucgr.J02947 Eucgr.H04683 Eucgr.H03797
Eucgr.K01951 Eucgr.H03725 Eucgr.H04747 Eucgr.A01080 Eucgr.I00211 Eucgr.H04841 Eucgr.F01979 Eucgr.H02610 Eucgr.F00783 Eucgr.D01565 Eucgr.F01382 Eucgr.J00519 Eucgr.D00316 Eucgr.C03337 Eucgr.K02032 Eucgr.I01667 Eucgr.G03254 Eucgr.F01521 Eucgr.J03109 Eucgr.C01918 Eucgr.G01919 Eucgr.B03394 Eucgr.F02017 Eucgr.J01956 Eucgr.E01202
Eucgr.B00111 Eucgr.E03548 Eucgr.J02603 Eucgr.E01722 Eucgr.C01309 Eucgr.G01703 Eucgr.B00439 Eucgr.E04234 Eucgr.C00062 Eucgr.B03343 Eucgr.J00889 Eucgr.F03122 Eucgr.F01641 Eucgr.F03107 Eucgr.I00193 Eucgr.G02106 Eucgr.J02675 Eucgr.K01997 Eucgr.C02731 Eucgr.E00206 Eucgr.G03131 Eucgr.C02462 Eucgr.E03662 Eucgr.G02667 Eucgr.G02648
Eucgr.C04411 Eucgr.E00990 Eucgr.J02348 Eucgr.H03034 Eucgr.C01532 Eucgr.H03011 Eucgr.C03859 Eucgr.D00728 Eucgr.J00763 Eucgr.H04100 Eucgr.K00171 Eucgr.H00653 Eucgr.G02178 Eucgr.H02430 Eucgr.J02381 Eucgr.K00515 Eucgr.L01976 Eucgr.E03991 Eucgr.C01082 Eucgr.L02054 Eucgr.C00926 Eucgr.I00622 Eucgr.I00284 Eucgr.H04503 Eucgr.I01431
Eucgr.F02251 Eucgr.I00294 Eucgr.G02715 Eucgr.B01528 Eucgr.C01766 Eucgr.G02951 Eucgr.F00770 Eucgr.F02409 Eucgr.A00408 Eucgr.J02884 Eucgr.J01056 Eucgr.G02333 Eucgr.A00655 Eucgr.B01614 Eucgr.A00454 Eucgr.H01472 Eucgr.J02353 Eucgr.C02176 Eucgr.G01923 Eucgr.J02471 Eucgr.F04127 Eucgr.H03297 Eucgr.H03908 Eucgr.E01669 Eucgr.D01881
Eucgr.I00444 Eucgr.D02522 Eucgr.B02500 Eucgr.B02749 Eucgr.F00507 Eucgr.D00278 Eucgr.L01498 Eucgr.C04109 Eucgr.J00846 Eucgr.B02891 Eucgr.E00998 Eucgr.B00323 Eucgr.E00490 Eucgr.E03787 Eucgr.C00527 Eucgr.C04036 Eucgr.I01388 Eucgr.J02744 Eucgr.C01374 Eucgr.G02399 Eucgr.J02078 Eucgr.G02206 Eucgr.D01639 Eucgr.D01384 Eucgr.G02423
Eucgr.H03509 Eucgr.E00142 Eucgr.I00493 Eucgr.I00614 Eucgr.E00568 Eucgr.L00166 Eucgr.I02144 Eucgr.E02431 Eucgr.B01397 Eucgr.E02109 Eucgr.C04382 Eucgr.B02752 Eucgr.F04165 Eucgr.B02549 Eucgr.B02778 Eucgr.F01734 Eucgr.C02496 Eucgr.H00187 Eucgr.J02870 Eucgr.F03098 Eucgr.A02381 Eucgr.H00408 Eucgr.F01497 Eucgr.K02054 Eucgr.C00254
Eucgr.F03811 Eucgr.E03924 Eucgr.I02515 Eucgr.F03261 Eucgr.J00592 Eucgr.G00714 Eucgr.C02875 Eucgr.H03926 Eucgr.C00461 Eucgr.C00377 Eucgr.C01282 Eucgr.C01078 Eucgr.L03281 Eucgr.J00389 Eucgr.H04168 Eucgr.K02547 Eucgr.J02866 Eucgr.C04223 Eucgr.J02618 Eucgr.F01209 Eucgr.D01944 Eucgr.H00494 Eucgr.H01977 Eucgr.B01522 Eucgr.I00558
Eucgr.I00544 Eucgr.L01497 Eucgr.E01880 Eucgr.C00783 Eucgr.H03222 Eucgr.B00635 Eucgr.E01333 Eucgr.H00890 Eucgr.J01995 Eucgr.F03438 Eucgr.K02157 Eucgr.H01142 Eucgr.A00240 Eucgr.C02329 Eucgr.K01266 Eucgr.H00714 Eucgr.J02071 Eucgr.K00055 Eucgr.I02737 Eucgr.A00059 Eucgr.L02413 Eucgr.A00549 Eucgr.F02879 Eucgr.L00913 Eucgr.A00063
Eucgr.E00525 Eucgr.B03053 Eucgr.B00781 Eucgr.F02736 Eucgr.E01274 Eucgr.A02913 Eucgr.K03183 Eucgr.H01924 Eucgr.F01615 Eucgr.L00919 Eucgr.H01423 Eucgr.K03529 Eucgr.D00899 Eucgr.E03298 Eucgr.L00417 Eucgr.G01873 Eucgr.L00639 Eucgr.H04975 Eucgr.F04480 Eucgr.I00747 Eucgr.E04324 Eucgr.K00093 Eucgr.B01186 Eucgr.F00738 Eucgr.F03069
Eucgr.K02101 Eucgr.D01711 Eucgr.C02381 Eucgr.C01571 Eucgr.C01946 Eucgr.C00602 Eucgr.J00756 Eucgr.E00767 Eucgr.A00267 Eucgr.A01397 Eucgr.I02040 Eucgr.B00793 Eucgr.G01276 Eucgr.J02153 Eucgr.K01544 Eucgr.C04161 Eucgr.I00535 Eucgr.J02965 Eucgr.B00414 Eucgr.I00275 Eucgr.I02079 Eucgr.H00419 Eucgr.B03370 Eucgr.G03201 Eucgr.H05139
Eucgr.H00381 Eucgr.L02717 Eucgr.G02016 Eucgr.C00588 Eucgr.I02768 Eucgr.G03008 Eucgr.D02017 Eucgr.B04002 Eucgr.E03807 Eucgr.B03382 Eucgr.D01615 Eucgr.H00286 Eucgr.G01881 Eucgr.F02192 Eucgr.K00903 Eucgr.D00292 Eucgr.C00070 Eucgr.B00526 Eucgr.C01744 Eucgr.I02694 Eucgr.D00300 Eucgr.F03603 Eucgr.H03458 Eucgr.K02082 Eucgr.H03541
Eucgr.J01532 Eucgr.F02411 Eucgr.G02270 Eucgr.H03924 Eucgr.E03988 Eucgr.K00784 Eucgr.H01934 Eucgr.F03949 Eucgr.H04033 Eucgr.G03030 Eucgr.H03125 Eucgr.F02706 Eucgr.B02251 Eucgr.D01355 Eucgr.C03332 Eucgr.B03062 Eucgr.G01405 Eucgr.H02501 Eucgr.A00496 Eucgr.L02592 Eucgr.F03130 Eucgr.H01659 Eucgr.J01017 Eucgr.F02851 Eucgr.B02914
Eucgr.J02963 Eucgr.F01361 Eucgr.G01142 Eucgr.B00370 Eucgr.A01905 Eucgr.E03645 Eucgr.D00766 Eucgr.E00402 Eucgr.C00857 Eucgr.H00379 Eucgr.A01796 Eucgr.J01082 Eucgr.F02423 Eucgr.E03610 Eucgr.H00417 Eucgr.G00349 Eucgr.H05113 Eucgr.C01780 Eucgr.H01980 Eucgr.L02369 Eucgr.C01726 Eucgr.E03860 Eucgr.C00185 Eucgr.H00376 Eucgr.J02179
Eucgr.G03199 Eucgr.C00245 Eucgr.I02087 Eucgr.G02113 Eucgr.B02886 Eucgr.C01132 Eucgr.E01086 Eucgr.E01228 Eucgr.H03030 Eucgr.K00579 Eucgr.L03599 Eucgr.J00219 Eucgr.F04258 Eucgr.I00610 Eucgr.F03469 Eucgr.G02452 Eucgr.G00210 Eucgr.H01273 Eucgr.E02392 Eucgr.H00090 Eucgr.D01610 Eucgr.B03368 Eucgr.C01651 Eucgr.B03246 Eucgr.E03647
Eucgr.D01433 Eucgr.F02245 Eucgr.H03844 Eucgr.L02593 Eucgr.E04328 Eucgr.C03971 Eucgr.H00075 Eucgr.A02894 Eucgr.H03849 Eucgr.J02611 Eucgr.H02296 Eucgr.B00336 Eucgr.D01129 Eucgr.D00885 Eucgr.H04692 Eucgr.H03256 Eucgr.I02716 Eucgr.D00161 Eucgr.K03377 Eucgr.G00612 Eucgr.E00268 Eucgr.C01011 Eucgr.K02077 Eucgr.H03021 Eucgr.B03072
Eucgr.I01627 Eucgr.J00344 Eucgr.H02800 Eucgr.L00926 Eucgr.C01516 Eucgr.H05073 Eucgr.G00339 Eucgr.I02460 Eucgr.L02360 Eucgr.G02840 Eucgr.K00221 Eucgr.J03174 Eucgr.E01289 Eucgr.A02013 Eucgr.F03295 Eucgr.E00043 Eucgr.D01569 Eucgr.C01117 Eucgr.H02126 Eucgr.J00505 Eucgr.K03306 Eucgr.I00373 Eucgr.E04240 Eucgr.B01047 Eucgr.J02826
Eucgr.F00122 Eucgr.B01270 Eucgr.C01760 Eucgr.H04071 Eucgr.C03330 Eucgr.B02694 Eucgr.H03981 Eucgr.G01939 Eucgr.G00234 Eucgr.C01086 Eucgr.J01241 Eucgr.E01506 Eucgr.L01511 Eucgr.K01819 Eucgr.G01349 Eucgr.C01687 Eucgr.J03039 Eucgr.K00250 Eucgr.B02468 Eucgr.B03195 Eucgr.C03265 Eucgr.H01048 Eucgr.D00851 Eucgr.H03207 Eucgr.C02437
Eucgr.D00974 Eucgr.I02169 Eucgr.I00321 Eucgr.F04471 Eucgr.B01771 Eucgr.J01330 Eucgr.E00303 Eucgr.G01595 Eucgr.I00765 Eucgr.K02918 Eucgr.K00373 Eucgr.I01228 Eucgr.I02306 Eucgr.C01589 Eucgr.F01869 Eucgr.F01950 Eucgr.E01240 Eucgr.J00148 Eucgr.C02890 Eucgr.E00281 Eucgr.A00281 Eucgr.F04180 Eucgr.K00169 Eucgr.H00497 Eucgr.A00266
Eucgr.F04067 Eucgr.I00520 Eucgr.L02901 Eucgr.H03336 Eucgr.L02829 Eucgr.H04073 Eucgr.H04132 Eucgr.B03838 Eucgr.J02401 Eucgr.J00172 Eucgr.E01743 Eucgr.J02103 Eucgr.E00847 Eucgr.F01716 Eucgr.H02721 Eucgr.F01460 Eucgr.C02074 Eucgr.E04178 Eucgr.G02567 Eucgr.B02537 Eucgr.F01825 Eucgr.C03799 Eucgr.H00975 Eucgr.G02563 Eucgr.J00997
Eucgr.F03388 Eucgr.H02555 Eucgr.F03035 Eucgr.G01885 Eucgr.E02516 Eucgr.E01628 Eucgr.G01786 Eucgr.B02780 Eucgr.E00968 Eucgr.C04179 Eucgr.I02439 Eucgr.I02074 Eucgr.K01816 Eucgr.H04105 Eucgr.E03260 Eucgr.H04969 Eucgr.J00879 Eucgr.B04037 Eucgr.J01244 Eucgr.D01929 Eucgr.E01038 Eucgr.H01210 Eucgr.H02400 Eucgr.L03519 Eucgr.K00490
Eucgr.H02646 Eucgr.F00905 Eucgr.K03296 Eucgr.B00390 Eucgr.C01574 Eucgr.D02320 Eucgr.F02498 Eucgr.D01127 Eucgr.F03460 Eucgr.B03695 Eucgr.J02561 Eucgr.I00079 Eucgr.H00420 Eucgr.G00488 Eucgr.A01466 Eucgr.B02594 Eucgr.G02842 Eucgr.G01436 Eucgr.A00909 Eucgr.K03050 Eucgr.J00466 Eucgr.E02022 Eucgr.L00488 Eucgr.F01498 Eucgr.C03535
Eucgr.C02311 Eucgr.G02502 Eucgr.G00580 Eucgr.G01173 Eucgr.G00716 Eucgr.J02453 Eucgr.E03667 Eucgr.B01223 Eucgr.D01849 Eucgr.D01422 Eucgr.A01084 Eucgr.E02334 Eucgr.F02743 Eucgr.D01203 Eucgr.D00491 Eucgr.H03747 Eucgr.C01782 Eucgr.D00063 Eucgr.F03674 Eucgr.F00337 Eucgr.B02916 Eucgr.E00253 Eucgr.C01125 Eucgr.L00929 Eucgr.L02485
Eucgr.F03700 Eucgr.F01153 Eucgr.L00836 Eucgr.B03919 Eucgr.H02403 Eucgr.B00759 Eucgr.E02484 Eucgr.J02230 Eucgr.J02938 Eucgr.C00902 Eucgr.A00093 Eucgr.G02448 Eucgr.G00553 Eucgr.G02660 Eucgr.K03216 Eucgr.G01181 Eucgr.A01428 Eucgr.H02727 Eucgr.K02318 Eucgr.J00797 Eucgr.C02137 Eucgr.K01826 Eucgr.C02655 Eucgr.J03035 Eucgr.H02638
Eucgr.B02701 Eucgr.E01084 Eucgr.G01067 Eucgr.E01715 Eucgr.F01129 Eucgr.H00889 Eucgr.C00757 Eucgr.L01713 Eucgr.K00562 Eucgr.C04218 Eucgr.L00951 Eucgr.E02814 Eucgr.F02431 Eucgr.G02293 Eucgr.H03263 Eucgr.I01480 Eucgr.H02345 Eucgr.G02795 Eucgr.F01079 Eucgr.K01595 Eucgr.F00463 Eucgr.D02027 Eucgr.H04251 Eucgr.H03690 Eucgr.H02506
Eucgr.A00622 Eucgr.B01272 Eucgr.B01356 Eucgr.J00369 Eucgr.K02377 Eucgr.J00928 Eucgr.B00142 Eucgr.L01273 Eucgr.J00070 Eucgr.J00890 Eucgr.B00599 Eucgr.F04015 Eucgr.L03237 Eucgr.K01102 Eucgr.E03659 Eucgr.H04601 Eucgr.L03022 Eucgr.G02910 Eucgr.B02742 Eucgr.B03515 Eucgr.J02563 Eucgr.G02110 Eucgr.E01915 Eucgr.B02462 Eucgr.K02495
Eucgr.D01852 Eucgr.L02697 Eucgr.D01759 Eucgr.E02176 Eucgr.G00806 Eucgr.J00520 Eucgr.C00394 Eucgr.B02674 Eucgr.A01490 Eucgr.C02375 Eucgr.C00596 Eucgr.A02263 Eucgr.B00342 Eucgr.G01869 Eucgr.G01378 Eucgr.H04352 Eucgr.F04024 Eucgr.H01323 Eucgr.B03677 Eucgr.K00937 Eucgr.B03466 Eucgr.B00258 Eucgr.F01535 Eucgr.E03928 Eucgr.E00667
Eucgr.L00738 Eucgr.H00882 Eucgr.E00781 Eucgr.B03669 Eucgr.H00345 Eucgr.A00740 Eucgr.C03292 Eucgr.C00228 Eucgr.F02496 Eucgr.J00993 Eucgr.I02445 Eucgr.F02421 Eucgr.J01079 Eucgr.B01024 Eucgr.D01572 Eucgr.A00943 Eucgr.K01494 Eucgr.B01697 Eucgr.F04351 Eucgr.K00281 Eucgr.H01743 Eucgr.H04722 Eucgr.F00618 Eucgr.J00105 Eucgr.B00790
Eucgr.J03099 Eucgr.H04102 Eucgr.H01298 Eucgr.I02291 Eucgr.I00710 Eucgr.C00392 Eucgr.L02105 Eucgr.E00424 Eucgr.D01939 Eucgr.D00809 Eucgr.F02386 Eucgr.H00641 Eucgr.K03208 Eucgr.E00632 Eucgr.B01665 Eucgr.H04705 Eucgr.F02554 Eucgr.I01747 Eucgr.K03233 Eucgr.G03056 Eucgr.F01119 Eucgr.C03783 Eucgr.B02854 Eucgr.B03871 Eucgr.K02862
Eucgr.F01895 Eucgr.C00551 Eucgr.C03795 Eucgr.E03557 Eucgr.J02945 Eucgr.E01943 Eucgr.B00362 Eucgr.B03282 Eucgr.G02359 Eucgr.C00339 Eucgr.D00765 Eucgr.C00212 Eucgr.I02799 Eucgr.H03302 Eucgr.F02177 Eucgr.E00081 Eucgr.I02086 Eucgr.D02148 Eucgr.J00011 Eucgr.K03337 Eucgr.C00481 Eucgr.J01831 Eucgr.K00387 Eucgr.A00380 Eucgr.J03055
Eucgr.K03248 Eucgr.F02756 Eucgr.K00524 Eucgr.B00020 Eucgr.A02337 Eucgr.H04502 Eucgr.E02604 Eucgr.H04325 Eucgr.J01516 Eucgr.B00718 Eucgr.J00703 Eucgr.B00766 Eucgr.C00603 Eucgr.F03748 Eucgr.G00026 Eucgr.B00992 Eucgr.E00041 Eucgr.E02549 Eucgr.K00506 Eucgr.A01320 Eucgr.C02894 Eucgr.F01549 Eucgr.J02981 Eucgr.G01820 Eucgr.B00873
Eucgr.G02304 Eucgr.F02478 Eucgr.G02427 Eucgr.L03288 Eucgr.B03942 Eucgr.G00034 Eucgr.I01030 Eucgr.F01711 Eucgr.G00177 Eucgr.L02084 Eucgr.K02880 Eucgr.K02132 Eucgr.F02429 Eucgr.D02473 Eucgr.I00993 Eucgr.G01043 Eucgr.J02407 Eucgr.K00128 Eucgr.E00516 Eucgr.B02191 Eucgr.E00595 Eucgr.J03170 Eucgr.C02202 Eucgr.F03619 Eucgr.I00419
Eucgr.G03343 Eucgr.K00521 Eucgr.E01497 Eucgr.A02759 Eucgr.E02495 Eucgr.G01526 Eucgr.G00259 Eucgr.B00299 Eucgr.E00799 Eucgr.G02191 Eucgr.J02229 Eucgr.I02552

Regulon: Eucgr.G03284 targets
